Pathway: Lysine degradation - Ruania alkalisoli
KEGG pathway halt00310
Organism: Ruania alkalisoli (Prokaryotes > Bacteria > Actinomycetota > Ruania)
Genes are placed on KEGG's reference pathway by orthology. The organism may not use every step.
Class: Metabolism > Amino acid metabolism

Reactions:
  5-Oxopentanoate <=> Glutarate. 5-Oxopentanoate + NAD+ + H2O <=> Glutarate + NADH + H+ (R02401, EC 1.2.1.20). Catalysed by succinate-semialdehyde dehydrogenase / glutarate-semialdehyde dehydrogenase: IM660_14270.
  Acetoacetyl-CoA => Acetyl-CoA. 2 Acetyl-CoA <=> CoA + Acetoacetyl-CoA (R00238, EC 2.3.1.9). Catalysed by acetyl-CoA C-acetyltransferase: IM660_16760, IM660_17650.
  Enzyme N6-(dihydrolipoyl)lysine => Enzyme N6-(lipoyl)lysine. Enzyme N6-(dihydrolipoyl)lysine + NAD+ <=> Enzyme N6-(lipoyl)lysine + NADH + H+ (R07618, EC 1.8.1.4). Catalysed by dihydrolipoyl dehydrogenase: lpdA (IM660_18980), lpdA (IM660_10555).
  4-Trimethylammoniobutanal => 4-Trimethylammoniobutanoate. 4-Trimethylammoniobutanal + NAD+ + H2O <=> 4-Trimethylammoniobutanoate + NADH + H+ (R03283, EC 1.2.1.3). Catalysed by aldehyde dehydrogenase (NAD+): IM660_05595.

Compounds on the reference map, across all species:
Acetyl-CoA; 2-Oxoglutarate; Glycine; Succinate; L-Lysine; Thiamin diphosphate; Butanoyl-CoA; Acetoacetate; 2-Oxoadipate; Acetoacetyl-CoA; L-Pipecolate; 5-Aminopentanoate; N6-(L-1,3-Dicarboxypropyl)-L-lysine; (S)-2,3,4,5-Tetrahydropyridine-2-carboxylate; Carnitine; Glutarate; Glutaryl-CoA; D-Lysine; Crotonoyl-CoA; L-2-Aminoadipate; 5-Aminopentanamide; (R)-2-Hydroxyglutarate; (3S)-3,6-Diaminohexanoate; (S)-3-Hydroxybutanoyl-CoA; 4-Trimethylammoniobutanal; 4-Trimethylammoniobutanoate; (3S,5S)-3,5-Diaminohexanoate; Procollagen 5-hydroxy-L-lysine; (3S)-3-Hydroxy-N6,N6,N6-trimethyl-L-lysine; Cadaverine; Protein lysine; N6-Acetyl-L-lysine; 5-Acetamidopentanoate; (S)-2-Hydroxyglutarate; 6-Amino-2-oxohexanoate; 5-Oxopentanoate; 5-Phosphooxy-L-lysine; (S)-5-Amino-3-oxohexanoic acid; N6,N6,N6-Trimethyl-L-lysine; D-Lysopine; L-2-Aminoadipate 6-semialdehyde; Delta1-Piperideine-2-carboxylate; 5-(D-Galactosyloxy)-L-lysine-procollagen; (2R,5S)-2,5-Diaminohexanoate; L-3-Aminobutyryl-CoA; Protein N6-methyl-L-lysine; Protein N6,N6-dimethyl-L-lysine; Protein N6,N6,N6-trimethyl-L-lysine; 6-Acetamido-2-oxohexanoate; 2-Amino-5-oxohexanoate; [Dihydrolipoyllysine-residue succinyltransferase] S-glutaryldihydrolipoyllysine; 5-Aminopentanal; Enzyme N6-(lipoyl)lysine; Enzyme N6-(dihydrolipoyl)lysine; L-Hydroxylysine; 4-Carboxy-1-hydroxybutyryl-ThPP

Related pathways:
  Citrate cycle (TCA cycle); Lysine biosynthesis; Penicillin and cephalosporin biosynthesis; Biotin metabolism
